L-tryptophan biosynthesis in Lacticaseibacillus nasuensis JCM 17158

Class: Amino-acid biosynthesis. Proteins placed by automatic annotation (unreviewed entries).

Sub-pathway: L-tryptophan from chorismate
Step 5 of 5: tryptophan synthase (EC 4.2.1.20). Genes: trpA (FD02_GL000635, A0A0R1JMA6), trpB (FD02_GL000634, A0A0R1JRS3)
  (1S,2R)-1-C-(indol-3-yl)glycerol 3-phosphate + L-serine = D-glyceraldehyde 3-phosphate + L-tryptophan + H2O [RHEA:10532]
